One subsystem of Gut microbiome atlas model msp_0034, a genome-scale metabolic model of [Faecalibacterium] sp. CAG:74 (metagenomic species pangenome msp_0034): 13 reactions.
The model file names no subsystems; reactions are grouped by the subsystem or pathway that their identifiers have in BiGG, VMH, KEGG or MetaCyc, so a group may be only a fragment of its pathway.

1. rxn00735, EC 1.1.1.85
   NADH + CO2 + 2-Oxobutyrate <=> NAD + D-erythro-3-Methylmalate  (cytosol)

2. rxn02751
   H2O + Citraconate <=> D-erythro-3-Methylmalate  (cytosol)

3. L-Valine:pyruvate aminotransferase, EC 2.6.1.66
   Pyruvate + L-Valine <=> L-Alanine + 3-Methyl-2-oxobutanoate  (cytosol)

4. 3-Carboxy-3-hydroxy-4-methylpentanoate 3-methyl-2-oxobutanoate-lyase, EC 2.3.3.13, 4.1.3.12
   H2O + Acetyl-CoA + 3-Methyl-2-oxobutanoate => CoA + H+ + 2-Isopropylmalate  (cytosol)

5. 2-Isopropylmalate hydro-lyase, EC 4.2.1.33
   2-Isopropylmalate <=> H2O + 2-Isopropylmaleate  (cytosol)

6. 3-Isopropylmalate hydro-lyase, EC 4.2.1.33
   3-Isopropylmalate <=> H2O + 2-Isopropylmaleate  (cytosol)

7. (R)-2-Methylmalate hydro-lyase, EC 4.2.1.35
   D-Citramalate <=> H2O + Citraconate  (cytosol)

8. 3-Isopropylmalate:NAD+ oxidoreductase, EC 1.1.1.85
   NAD + 3-Isopropylmalate <=> NADH + H+ + 2-isopropyl-3-oxosuccinate  (cytosol)

9. (R)-2,3-Dihydroxy-3-methylbutanoate:NADP+ oxidoreductase, EC 1.1.1.86
   NADPH + H+ + 2-Oxo-3-hydroxyisovalerate => NADP + 2,3-Dihydroxy-isovalerate  (cytosol)

10. 2-aceto-2-hydroxybutanoate synthase, EC 4.1.3.18
   Pyruvate + H+ + 2-Oxobutyrate => CO2 + 2-Aceto-2-hydroxybutanoate  (cytosol)

11. (S)-2-Aceto-2-hydroxybutanoate:NADP+ oxidoreductase (isomerizing), EC 1.1.1.86, 5.4.99.3
   2-Aceto-2-hydroxybutanoate <=> (R)-3-Hydroxy-3-methyl-2-oxopentanoate  (cytosol)

12. (R)-2,3-Dihydroxy-3-methylpentanoate:NADP+ oxidoreductase, EC 1.1.1.86
   NADPH + H+ + (R)-3-Hydroxy-3-methyl-2-oxopentanoate => NADP + 2,3-Dihydroxy-3-methylvalerate  (cytosol)

13. (R)-2,3-Dihydroxy-3-methylpentanoate hydro-lyase, EC 4.2.1.9
   2,3-Dihydroxy-3-methylvalerate => H2O + 3MOP  (cytosol)

Subsystem: Valine, leucine and isoleucine biosynthesis